A KEGG organism pathway
Organism: Kingella oralis (Prokaryotes > Bacteria > Betaproteobacteria > Kingella)
Projected from a reference pathway through KEGG orthologs, so not all of it need apply to this organism.
Only part of this genome's gene assignments is listed here.

Genes
  rpoA (H3L93_11635): DNA-directed RNA polymerase subunit alpha [K03040; EC 2.7.7.6]
  rpoB (H3L93_00085): DNA-directed RNA polymerase subunit beta [K03043; EC 2.7.7.6]
  rpoC (H3L93_00095): DNA-directed RNA polymerase subunit beta' [K03046; EC 2.7.7.6]
  H3L93_06660: DNA-directed RNA polymerase subunit omega [K03060; EC 2.7.7.6]

The pathway described above: RNA polymerase - Kingella oralis
KEGG pathway koa03020
Class: Genetic Information Processing > Transcription
